Cyanoamino acid metabolism - Tessaracoccus palaemonis
KEGG pathway tej00460
Organism: Tessaracoccus palaemonis (Prokaryotes > Bacteria > Actinomycetota > Tessaracoccus)
Projected from a reference pathway through KEGG orthologs, so not all of it need apply to this organism.
Only part of this genome's gene assignments is listed here.
Class: Metabolism > Metabolism of other amino acids

[Reactions]
- Dhurrin => (S)-4-Hydroxymandelonitrile. Dhurrin + H2O <=> (S)-4-Hydroxymandelonitrile + beta-D-Glucose (R10035, EC 3.2.1.21). Catalysed by beta-glucosidase: KDB89_12840; beta-glucosidase: KDB89_04440, KDB89_08550.
- Glycine <=> L-Serine. 5,10-Methylenetetrahydrofolate + Glycine + H2O <=> Tetrahydrofolate + L-Serine (R00945, EC 2.1.2.1). Catalysed by glycine hydroxymethyltransferase: KDB89_02345.
- Prunasin => Mandelonitrile. Prunasin + H2O <=> Mandelonitrile + D-Glucose (R02558, EC 3.2.1.21). Catalysed by beta-glucosidase: KDB89_12840; beta-glucosidase: KDB89_04440, KDB89_08550.
- Amygdalin => Prunasin. Prunasin + D-Glucose <=> Amygdalin + H2O (R02985, EC 3.2.1.21). Catalysed by beta-glucosidase: KDB89_12840; beta-glucosidase: KDB89_04440, KDB89_08550.
- Lotaustralin => (2R)-2-Hydroxy-2-methylbutanenitrile. Lotaustralin + H2O <=> (2R)-2-Hydroxy-2-methylbutanenitrile + beta-D-Glucose (R10039, EC 3.2.1.21). Catalysed by beta-glucosidase: KDB89_12840; beta-glucosidase: KDB89_04440, KDB89_08550.
- Linamarin => Acetone cyanohydrin. Linamarin + H2O <=> Acetone cyanohydrin + beta-D-Glucose (R10040, EC 3.2.1.21). Catalysed by beta-glucosidase: KDB89_12840; beta-glucosidase: KDB89_04440, KDB89_08550.
